A KEGG organism pathway
Organism: Pseudomonas fakonensis (Prokaryotes > Bacteria > other Gammaproteobacteria > Pseudomonas)
Projected from a reference pathway through KEGG orthologs, so not all of it need apply to this organism.

## Reaction sequence 1
Step 1: beta-D-Glucose 6-phosphate => D-Glucono-1,5-lactone 6-phosphate. beta-D-Glucose 6-phosphate + NADP+ <=> D-Glucono-1,5-lactone 6-phosphate + NADPH + H+ (R02736, EC 1.1.1.363, 1.1.1.49). Catalysed by glucose-6-phosphate 1-dehydrogenase: zwf (KSS94_26845), zwf (KSS94_09875), zwf (KSS94_21620). Alternatively: beta-D-Glucose 6-phosphate + NAD+ <=> D-Glucono-1,5-lactone 6-phosphate + NADH + H+ (R10907, EC 1.1.1.363). Catalysed by glucose-6-phosphate 1-dehydrogenase: zwf.
Step 2: D-Glucono-1,5-lactone 6-phosphate => 6-Phospho-D-gluconate. D-Glucono-1,5-lactone 6-phosphate + H2O <=> 6-Phospho-D-gluconate (R02035, EC 3.1.1.31). Catalysed by 6-phosphogluconolactonase: pgl (KSS94_21615); 6-phosphogluconolactonase: KSS94_12490.
Step 3: 6-Phospho-D-gluconate => D-Ribulose 5-phosphate. 6-Phospho-D-gluconate + NADP+ <=> D-Ribulose 5-phosphate + CO2 + NADPH + H+ (R01528, EC 1.1.1.44). Catalysed by 6-phosphogluconate dehydrogenase: gnd (KSS94_09870). Alternatively: 6-Phospho-D-gluconate + NAD+ <=> D-Ribulose 5-phosphate + CO2 + NADH + H+ (R10221, EC 1.1.1.343). Catalysed by 6-phosphogluconate dehydrogenase: gnd.
Step 4: D-Ribulose 5-phosphate <=> D-Xylulose 5-phosphate (R01529, EC 5.1.3.1). Catalysed by ribulose-phosphate 3-epimerase: rpe (KSS94_02370).
Step 5: From the product of step 3: D-Ribulose 5-phosphate <=> D-Ribose 5-phosphate. D-Ribose 5-phosphate <=> D-Ribulose 5-phosphate (R01056, EC 5.3.1.6). Catalysed by ribose 5-phosphate isomerase A: rpiA (KSS94_01215).
Step 6: D-Ribose 5-phosphate + D-Xylulose 5-phosphate <=> Sedoheptulose 7-phosphate + D-Glyceraldehyde 3-phosphate. Sedoheptulose 7-phosphate + D-Glyceraldehyde 3-phosphate <=> D-Ribose 5-phosphate + D-Xylulose 5-phosphate (R01641, EC 2.2.1.1). Catalysed by transketolase: tkt (KSS94_24685), KSS94_15890, KSS94_15895.
Step 7: Sedoheptulose 7-phosphate + D-Glyceraldehyde 3-phosphate <=> D-Erythrose 4-phosphate + D-Fructose 6-phosphate (R08575, EC 2.2.1.2). Catalysed by transaldolase: tal (KSS94_08680).
Step 8: D-Erythrose 4-phosphate + D-Xylulose 5-phosphate <=> D-Fructose 6-phosphate + D-Glyceraldehyde 3-phosphate. D-Fructose 6-phosphate + D-Glyceraldehyde 3-phosphate <=> D-Erythrose 4-phosphate + D-Xylulose 5-phosphate (R01067, EC 2.2.1.1). Catalysed by transketolase: tkt, KSS94_15890, KSS94_15895.
Step 9: D-Fructose 6-phosphate <=> alpha-D-Glucose 6-phosphate. alpha-D-Glucose 6-phosphate <=> D-Fructose 6-phosphate (R13199, EC 5.3.1.9). Catalysed by glucose-6-phosphate isomerase: pgi (KSS94_03835).
Step 10: alpha-D-Glucose 6-phosphate <=> beta-D-Glucose 6-phosphate (R02739, EC 5.3.1.9). Catalysed by glucose-6-phosphate isomerase: pgi.

## Reaction sequence 2
Step 1: beta-D-Glucose 6-phosphate => D-Glucono-1,5-lactone 6-phosphate. Reaction R02736 (zwf), as in step 1 of reaction sequence 1.
Step 2: D-Glucono-1,5-lactone 6-phosphate => 6-Phospho-D-gluconate. Reaction R02035 (pgl, KSS94_12490), as in step 2 of reaction sequence 1.
Step 3: 6-Phospho-D-gluconate => 2-Dehydro-3-deoxy-6-phospho-D-gluconate. 6-Phospho-D-gluconate <=> 2-Dehydro-3-deoxy-6-phospho-D-gluconate + H2O (R02036, EC 4.2.1.12). Catalysed by phosphogluconate dehydratase: edd (KSS94_21680).
Step 4: 2-Dehydro-3-deoxy-6-phospho-D-gluconate <=> D-Glyceraldehyde 3-phosphate + Pyruvate (R05605, EC 4.1.2.14). Catalysed by 2-dehydro-3-deoxyphosphogluconate aldolase / (4S)-4-hydroxy-2-oxoglutarate aldolase: KSS94_21610.

## Further reactions
  D-Fructose 1,6-bisphosphate <=> D-Glyceraldehyde 3-phosphate. D-Fructose 1,6-bisphosphate <=> Glycerone phosphate + D-Glyceraldehyde 3-phosphate (R01068, EC 4.1.2.13). Catalysed by fructose-bisphosphate aldolase, class II: fba (KSS94_24660).
  D-Ribose 5-phosphate <=> 5-Phospho-alpha-D-ribose 1-diphosphate. ATP + D-Ribose 5-phosphate <=> AMP + 5-Phospho-alpha-D-ribose 1-diphosphate (R01049, EC 2.7.6.1). Catalysed by ribose-phosphate pyrophosphokinase: KSS94_23040.
  D-Glyceraldehyde 3-phosphate => 3-Phospho-D-glycerate. D-Glyceraldehyde 3-phosphate + NADP+ + H2O <=> 3-Phospho-D-glycerate + NADPH + H+ (R01058, EC 1.2.1.9). Catalysed by glyceraldehyde-3-phosphate dehydrogenase (NADP+): KSS94_13505.
  D-Fructose 1,6-bisphosphate => D-Fructose 6-phosphate. D-Fructose 1,6-bisphosphate + H2O <=> D-Fructose 6-phosphate + Orthophosphate (R00762, EC 3.1.3.11). Catalysed by fructose-1,6-bisphosphatase I: KSS94_25065.
  alpha-D-Glucose 6-phosphate <=> beta-D-Fructose 6-phosphate (R02740, EC 5.3.1.9). Catalysed by glucose-6-phosphate isomerase: pgi.
  D-Gluconic acid => 6-Phospho-D-gluconate. ATP + D-Gluconic acid <=> ADP + 6-Phospho-D-gluconate (R01737, EC 2.7.1.12). Catalysed by gluconokinase: KSS94_13245.
  D-Gluconic acid <=> 2-Keto-D-gluconic acid. D-Gluconic acid + NADP+ <=> 2-Keto-D-gluconic acid + NADPH + H+ (R01739, EC 1.1.1.215). Catalysed by glyoxylate/hydroxypyruvate/2-ketogluconate reductase: KSS94_04480.
  D-Gluconic acid => 2-Keto-D-gluconic acid. D-Gluconic acid + FAD <=> 2-Keto-D-gluconic acid + FADH2 (R01741, EC 1.1.99.3). Catalysed by gluconate 2-dehydrogenase alpha chain: KSS94_10805, KSS94_12460; gluconate 2-dehydrogenase gamma chain: KSS94_10810, KSS94_12455.
  D-Glycerate => 2-Phospho-D-glycerate. D-Glycerate + ATP <=> 2-Phospho-D-glycerate + ADP (R08572, EC 2.7.1.165). Catalysed by glycerate 2-kinase: KSS94_18875.
  D-Glucono-1,5-lactone => D-Gluconic acid. D-Glucono-1,5-lactone + H2O <=> D-Gluconic acid (R01519, EC 3.1.1.17). Catalysed by gluconolactonase: KSS94_11630.
  D-Ribose <=> D-Ribose 5-phosphate. ATP + D-Ribose <=> ADP + D-Ribose 5-phosphate (R01051, EC 2.7.1.15). Catalysed by ribokinase: rbsK (KSS94_17255).
  alpha-D-Ribose 1-phosphate <=> D-Ribose 5-phosphate (R01057, EC 5.4.2.2). Catalysed by phosphoglucomutase: pgm (KSS94_12705); phosphomannomutase / phosphoglucomutase: KSS94_26515.
  2-Amino-2-deoxy-D-gluconate => 2-Dehydro-3-deoxy-D-gluconate. 2-Amino-2-deoxy-D-gluconate <=> 2-Dehydro-3-deoxy-D-gluconate + Ammonia (R01544, EC 4.3.1.9). Catalysed by glucosaminate ammonia-lyase: trxB (KSS94_22760).
  Deoxyribose <=> 2-Deoxy-D-ribose 5-phosphate. 2-Deoxy-D-ribose 5-phosphate + ADP <=> Deoxyribose + ATP (R02750, EC 2.7.1.15). Catalysed by ribokinase: rbsK.
  D-Glucose => D-Glucono-1,5-lactone. D-Glucose + Ubiquinone <=> D-Glucono-1,5-lactone + Ubiquinol (R06620, EC 1.1.5.2). Catalysed by quinoprotein glucose dehydrogenase: KSS94_05700.
  D-Ribose 1,5-bisphosphate => 5-Phospho-alpha-D-ribose 1-diphosphate. D-Ribose 1,5-bisphosphate + ATP <=> 5-Phospho-alpha-D-ribose 1-diphosphate + ADP (R06836, EC 2.7.4.23). Catalysed by ribose 1,5-bisphosphokinase: phnN (KSS94_19450).

This pathway is Pentose phosphate pathway - Pseudomonas fakonensis.
KEGG pathway pfak00030
Class: Metabolism > Carbohydrate metabolism

## Modules complete in this genome
  Pentose phosphate pathway (Pentose phosphate cycle) (M00004)
  PRPP biosynthesis, ribose-5P => PRPP (M00005)
  Pentose phosphate pathway, oxidative phase, glucose-6P => ribulose-5P (M00006)
  Pentose phosphate pathway, non-oxidative phase, fructose-6P => ribose-5P (M00007)
  Entner-Doudoroff pathway, glucose-6P => glyceraldehyde-3P + pyruvate (M00008)
